Organism: Brassica oleracea
Source: MapMan bin assignment (PLAZA 5.0)

Nucleoporin (3):
BolC8t49004H BolC5t29604H BolC9t55160H

Nucleoporin (2):
BolC4t22226H, BolC9t59592H

Nucleoporin (4):
BolC1t00204H, BolC3t20222H, BolC4t24360H, BolC4t24894H

Nucleoporin (1):
BolC3t19647H

Nucleoporin (1):
BolC5t33769H

MapMan bin: Protein translocation > nucleus > nucleocytoplasmic transport > nuclear pore complex (NPC) > central subcomplex
Identifier: 23.5.1.1.6
Parent bin: Protein translocation > nucleus > nucleocytoplasmic transport > nuclear pore complex (NPC)
Child terms with annotated genes: Protein translocation > nucleus > nucleocytoplasmic transport > nuclear pore complex (NPC) > central subcomplex > nucleoporin (NUP98) (3); Protein translocation > nucleus > nucleocytoplasmic transport > nuclear pore complex (NPC) > central subcomplex > nucleoporin (NUP62) (2); Protein translocation > nucleus > nucleocytoplasmic transport > nuclear pore complex (NPC) > central subcomplex > nucleoporin (NUP58) (4); Protein translocation > nucleus > nucleocytoplasmic transport > nuclear pore complex (NPC) > central subcomplex > nucleoporin (NUP54) (1); Protein translocation > nucleus > nucleocytoplasmic transport > nuclear pore complex (NPC) > central subcomplex > nucleoporin (NUP35) (1)
